MapMan bin: Protein modification > phosphorylation > STE protein kinase superfamily > protein kinase (MAP4K)
Species: Chlamydomonas reinhardtii
Database: MapMan bin assignment (PLAZA 5.0)
Identifier: 18.4.2.3
Parent bin: Protein modification > phosphorylation > STE protein kinase superfamily

Genes assigned to this bin (4):
CHLRE_07g317300v5, CHLRE_12g550300v5, CHLRE_03g164900v5, CHLRE_12g544400v5
